Mureine biosynthesis in Thermacetogenium phaeum DSM 12270

Genome GCF_000305935.1 (Clostridia); 11 of 11 orthologous groups present.

- MurA, UDP-N-acetylglucosamine enolpyruvyl transferase (COG0766; EC 2.5.1.7): TPH_RS06365 (WP_028991010.1, 418 aa), TPH_RS13920 (WP_015051831.1, 427 aa)
  phosphoenolpyruvate + UDP-N-acetyl-alpha-D-glucosamine = UDP-N-acetyl-3-O-(1-carboxyvinyl)-alpha-D-glucosamine + phosphate
- MurB, UDP-N-acetylmuramate dehydrogenase (COG0812; 1.3.1.98): TPH_RS06360 (WP_015050368.1, 304 aa)
  UDP-N-acetyl-alpha-D-muramate + NADP(+) = UDP-N-acetyl-3-O-(1-carboxyvinyl)-alpha-D-glucosamine + NADPH + H(+)
- MurC, UDP-N-acetylmuramate-alanine ligase (COG0773; EC 6.3.2.8): TPH_RS06355 (WP_015050367.1, 458 aa)
  UDP-N-acetyl-alpha-D-muramate + L-alanine + ATP = UDP-N-acetyl-alpha-D-muramoyl-L-alanine + ADP + phosphate + H(+)
- MurD, UDP-N-acetylmuramoylalanine-D-glutamate ligase (COG0771; EC 6.3.2.9): TPH_RS06340 (WP_015050364.1, 455 aa)
  UDP-N-acetyl-alpha-D-muramoyl-L-alanine + D-glutamate + ATP = UDP-N-acetyl-alpha-D-muramoyl-L-alanyl-D-glutamate + ADP + phosphate + H(+)
- MurE, UDP-N-acetylmuramyl tripeptide synthase (COG0769; EC 6.3.2.13): TPH_RS06325 (WP_015050361.1, 495 aa), TPH_RS11050 (WP_015051287.1, 495 aa), TPH_RS14070 (WP_015051863.1, 895 aa)
  UDP-N-acetyl-alpha-D-muramoyl-L-alanyl-D-glutamate + meso-2,6-diaminopimelate + ATP = UDP-N-acetyl-alpha-D-muramoyl-L-alanyl-gamma-D-glutamyl-meso-2,6-diaminopimelate + ADP + phosphate + H(+)
- MurF, UDP-N-acetylmuramyl pentapeptide synthase (COG0770; EC 6.3.2.10): TPH_RS06330 (WP_015050362.1, 462 aa)
  UDP-N-acetyl-alpha-D-muramoyl-L-alanyl-gamma-D-glutamyl-L-lysine + D-alanyl-D-alanine + ATP = UDP-N-acetyl-alpha-D-muramoyl-L-alanyl-gamma-D-glutamyl-L-lysyl-D-alanyl-D-alanine + ADP + phosphate + H(+)
- Rfe, UDP-N-acetylmuramyl pentapeptide phosphotransferase/UDP-N-acetylglucosamine-1-phosphate transferase (COG0472; EC 2.7.8.13): TPH_RS01190 (WP_015049397.1, 354 aa), TPH_RS01380 (WP_015049433.1, 347 aa), TPH_RS06335 (WP_028991011.1, 317 aa), TPH_RS08065 (WP_015050701.1, 281 aa)
  UDP-N-acetyl-alpha-D-muramoyl-L-alanyl-gamma-D-glutamyl-L-lysyl-D-alanyl-D-alanine + di-trans,octa-cis-undecaprenyl phosphate = Mur2Ac(oyl-L-Ala-gamma-D-Glu-L-Lys-D-Ala-D-Ala)-di-trans,octa-cis-undecaprenyl diphosphate + UMP
- MurG, UDP-N-acetylglucosamine:LPS N-acetylglucosamine transferase (COG0707; EC 2.4.1.227): TPH_RS06350 (WP_015050366.1, 375 aa), TPH_RS11255 (WP_015051327.1, 378 aa)
  Mur2Ac(oyl-L-Ala-gamma-D-Glu-L-Lys-D-Ala-D-Ala)-di-trans,octa-cis-undecaprenyl diphosphate + UDP-N-acetyl-alpha-D-glucosamine = beta-D-GlcNAc-(1->4)-Mur2Ac(oyl-L-Ala-gamma-D-Glu-L-Lys-D-Ala-D-Ala)-di-trans,octa-cis-undecaprenyl diphosphate + UDP + H(+)
- MurI, Glutamate racemase (COG0796; EC 5.1.1.3): TPH_RS02105 (WP_037999595.1, 286 aa)
  L-glutamate = D-glutamate
- DdlA, D-alanine-D-alanine ligase (COG1181; EC 6.3.2.4): TPH_RS06600 (WP_015050413.1, 322 aa), TPH_RS14070 (WP_015051863.1, 895 aa)
  2 D-alanine + ATP = D-alanyl-D-alanine + ADP + phosphate + H(+)
- Alr, Alanine racemase (COG0787; EC 5.1.1.1): TPH_RS09225 (WP_015050930.1, 381 aa), TPH_RS13815 (WP_015051809.1, 397 aa)
  L-alanine = D-alanine
